One subsystem of 480036.3 (emmamglass/ProbioticsAndWomensHealth), a genome-scale metabolic model of Nocardia blacklockiae: 7 reactions and 2 genes.
The model file names no subsystems; reactions are grouped by the subsystem or pathway that their identifiers have in BiGG, VMH, KEGG or MetaCyc, so a group may be only a fragment of its pathway.
Identifiers like blag:BLTE_05860 are KEGG genes, often of other species, which seem to stand in for this genome's matching genes.

reaction | equation | compartment | EC | gene rule | PMID
rxn07319 | Isofucosterol + NADPH + H+ ⇌ Sitosterol + NADP | cytosol | 1.3.1.72 | blag:BLTE_05860 or bvr:BVIR_1714 | -
rxn11682 | 7-Dehydrodesmosterol + NADPH + H+ ⇌ Provitamin D3 + NADP | cytosol | 1.3.1.72 | blag:BLTE_05860 or bvr:BVIR_1714 | -
lanosterol delta24-reductase | NADPH + H+ + Lanosterol ⇌ 24,25-Dihydrolanosterol + NADP | cytosol | 1.3.1.72 | blag:BLTE_05860 or bvr:BVIR_1714 | -
RXN66-28 | Desmosterol + NADPH + H+ ⇌ NADP + Cholesterol | cytosol | 1.3.1.72 | blag:BLTE_05860 or bvr:BVIR_1714 | -
R07493 | 24-Methylenecholesterol + NADPH + H+ ⇌ Campesterol + NADP | cytosol | 1.3.1.72 | blag:BLTE_05860 or bvr:BVIR_1714 | -
rxn03007 | Zymostenol + NADP ⇌ Zymosterol + NADPH + H+ | cytosol | 1.3.1.72 | blag:BLTE_05860 or bvr:BVIR_1714 | -
rxn11681 | 14-Demethyllanosterol + NADPH + H+ ⇌ 4,4-Dimethyl-5alpha-cholesta-8-en-3beta-ol + NADP | cytosol | 1.3.1.72 | blag:BLTE_05860 or bvr:BVIR_1714 | -

Subsystem: Steroid biosynthesis